One subsystem of EMBL GEMs Stenotrophomonas nitritireducens 2001, a genome-scale metabolic model of Stenotrophomonas nitritireducens 2001: 151 reactions and 57 genes.
The model file names no subsystems; reactions are grouped by the subsystem or pathway that their identifiers have in BiGG, VMH, KEGG or MetaCyc, so a group may be only a fragment of its pathway.

1. 1,2 diacylglycerol transport via flipping (periplasm to cytoplasm, n-C14:0)
   1,2-Diacyl-sn-glycerol (ditetradecanoyl, n-C14:0) [periplasm] → 1,2-Diacyl-sn-glycerol (ditetradecanoyl, n-C14:0) [cytosol]

2. 1,2 diacylglycerol transport via flipping (periplasm to cytoplasm, n-C14:1)
   1,2-Diacyl-sn-glycerol (ditetradec-7-enoyl, n-C14:1) [periplasm] → 1,2-Diacyl-sn-glycerol (ditetradec-7-enoyl, n-C14:1) [cytosol]

3. 1,2 diacylglycerol transport via flipping (periplasm to cytoplasm, n-C16:1)
   1,2-Diacyl-sn-glycerol (dihexadec-9-enoyl, n-C16:1) [periplasm] → 1,2-Diacyl-sn-glycerol (dihexadec-9-enoyl, n-C16:1) [cytosol]

4. 1,2 diacylglycerol transport via flipping (periplasm to cytoplasm, n-C18:1)
   1,2-Diacyl-sn-glycerol (dioctadec-11-enoyl, n-C18:1) [periplasm] → 1,2-Diacyl-sn-glycerol (dioctadec-11-enoyl, n-C18:1) [cytosol]

5. 2-Acyl-sn-glycero-3-phosphoethanolamine (n-C12:0) transporter via facilitated diffusion (periplasm)
   2-Acyl-sn-glycero-3-phosphoethanolamine (n-C12:0) [periplasm] → 2-Acyl-sn-glycero-3-phosphoethanolamine (n-C12:0) [cytosol]

6. 2-Acyl-sn-glycero-3-phosphoethanolamine (n-C14:0) transporter via facilitated diffusion (periplasm)
   2-Acyl-sn-glycero-3-phosphoethanolamine (n-C14:0) [periplasm] → 2-Acyl-sn-glycero-3-phosphoethanolamine (n-C14:0) [cytosol]

7. 2-Acyl-sn-glycero-3-phosphoethanolamine (n-C14:1) transporter via facilitated diffusion (periplasm)
   2-Acyl-sn-glycero-3-phosphoethanolamine (n-C14:1) [periplasm] → 2-Acyl-sn-glycero-3-phosphoethanolamine (n-C14:1) [cytosol]

8. 2-Acyl-sn-glycero-3-phosphoethanolamine (n-C16:0) transporter via facilitated diffusion (periplasm)
   2-Acyl-sn-glycero-3-phosphoethanolamine (n-C16:0) [periplasm] → 2-Acyl-sn-glycero-3-phosphoethanolamine (n-C16:0) [cytosol]

9. 2-Acyl-sn-glycero-3-phosphoethanolamine (n-C16:1) transporter via facilitated diffusion (periplasm)
   2-Acyl-sn-glycero-3-phosphoethanolamine (n-C16:1) [periplasm] → 2-Acyl-sn-glycero-3-phosphoethanolamine (n-C16:1) [cytosol]

10. 2-Acyl-sn-glycero-3-phosphoethanolamine (n-C18:0) transporter via facilitated diffusion (periplasm)
   2-Acyl-sn-glycero-3-phosphoethanolamine (n-C18:0) [periplasm] → 2-Acyl-sn-glycero-3-phosphoethanolamine (n-C18:0) [cytosol]

11. 2-Acyl-sn-glycero-3-phosphoethanolamine (n-C18:1) transporter via facilitated diffusion (periplasm)
   2-Acyl-sn-glycero-3-phosphoethanolamine (n-C18:1) [periplasm] → 2-Acyl-sn-glycero-3-phosphoethanolamine (n-C18:1) [cytosol]

12. 2-Acyl-sn-glycero-3-phosphoglycerol (n-C12:0) transporter via facilitated diffusion (periplasm)
   2-Acyl-sn-glycero-3-phosphoglycerol (n-C12:0) [periplasm] → 2-Acyl-sn-glycero-3-phosphoglycerol (n-C12:0) [cytosol]

13. 2-Acyl-sn-glycero-3-phosphoglycerol (n-C14:0) transporter via facilitated diffusion (periplasm)
   2-Acyl-sn-glycero-3-phosphoglycerol (n-C14:0) [periplasm] → 2-Acyl-sn-glycero-3-phosphoglycerol (n-C14:0) [cytosol]

14. 2-Acyl-sn-glycero-3-phosphoglycerol (n-C14:1) transporter via facilitated diffusion (periplasm)
   2-Acyl-sn-glycero-3-phosphoglycerol (n-C14:1) [periplasm] → 2-Acyl-sn-glycero-3-phosphoglycerol (n-C14:1) [cytosol]

15. 2-Acyl-sn-glycero-3-phosphoglycerol (n-C16:0) transporter via facilitated diffusion (periplasm)
   2-Acyl-sn-glycero-3-phosphoglycerol (n-C16:0) [periplasm] → 2-Acyl-sn-glycero-3-phosphoglycerol (n-C16:0) [cytosol]

16. 2-Acyl-sn-glycero-3-phosphoglycerol (n-C16:1) transporter via facilitated diffusion (periplasm)
   2-Acyl-sn-glycero-3-phosphoglycerol (n-C16:1) [periplasm] → 2-Acyl-sn-glycero-3-phosphoglycerol (n-C16:1) [cytosol]

17. 2-Acyl-sn-glycero-3-phosphoglycerol (n-C18:0) transporter via facilitated diffusion (periplasm)
   2-Acyl-sn-glycero-3-phosphoglycerol (n-C18:0) [periplasm] → 2-Acyl-sn-glycero-3-phosphoglycerol (n-C18:0) [cytosol]

18. 2-Acyl-sn-glycero-3-phosphoglycerol (n-C18:1) transporter via facilitated diffusion (periplasm)
   2-Acyl-sn-glycero-3-phosphoglycerol (n-C18:1) [periplasm] → 2-Acyl-sn-glycero-3-phosphoglycerol (n-C18:1) [cytosol]

19. 2DHGLCNkt tpp
   H+ [periplasm] + 2-Dehydro-D-gluconate [periplasm] → H+ [cytosol] + 2-Dehydro-D-gluconate [cytosol]

20. 3,4DHBZ1t LPAREN pp RPAREN
   H+ [periplasm] + 3,4-Dihydroxybenzoate [periplasm] ⇌ H+ [cytosol] + 3,4-Dihydroxybenzoate [cytosol]
   Genes: WP_062166588.1

21. H+/Isovalerate symport (periplasm)
   H+ [periplasm] + 3-Methylbutanoic acid [periplasm] → H+ [cytosol] + 3-Methylbutanoic acid [cytosol]

22. 3OXOADPt LPAREN pp RPAREN
   H+ [periplasm] + 3-Oxoadipate [periplasm] ⇌ H+ [cytosol] + 3-Oxoadipate [cytosol]
   Genes: WP_062171869.1

23. 4 hydroxyphenylacetate transport in via proton symport periplasm
   H+ [periplasm] + 4-Hydroxyphenylacetate [periplasm] → H+ [cytosol] + 4-Hydroxyphenylacetate [cytosol]
   Genes: WP_062171086.1

24. 5-Dehydro-D-gluconate transport via proton symport, reversible (periplasm)
   5-Dehydro-D-gluconate [periplasm] + H+ [periplasm] ⇌ 5-Dehydro-D-gluconate [cytosol] + H+ [cytosol]

25. Acetate reversible transport via proton symport (periplasm)
   Acetate [periplasm] + H+ [periplasm] ⇌ Acetate [cytosol] + H+ [cytosol]
   Genes: WP_062166852.1

26. Na+/Acetate symport (periplasm)
   Acetate [periplasm] + Sodium [periplasm] ⇌ Acetate [cytosol] + Sodium [cytosol]
   Genes: WP_062170659.1

27. Adenine transport via proton symport (reversible) (periplasm)
   Adenine [periplasm] + H+ [periplasm] ⇌ Adenine [cytosol] + H+ [cytosol]
   Genes: WP_062169347.1

28. 2-oxoglutarate reversible transport via symport (periplasm)
   2-Oxoglutarate [periplasm] + H+ [periplasm] ⇌ 2-Oxoglutarate [cytosol] + H+ [cytosol]
   Genes: WP_062171869.1

29. Arsenite transporter via sodium antiport (periplasm)
   Arsenite [cytosol] + Sodium [periplasm] → Sodium [cytosol] + Arsenite [periplasm]
   Genes: WP_054658160.1

30. Aspartate transport via proton symport (2 H) (periplasm)
   L-Aspartate [periplasm] + 2 H+ [periplasm] → L-Aspartate [cytosol] + 2 H+ [cytosol]
   Genes: WP_062166852.1

31. L-aspartate transport in via proton symport (periplasm)
   L-Aspartate [periplasm] + H+ [periplasm] → L-Aspartate [cytosol] + H+ [cytosol]
   Genes: WP_062166767.1

32. Butyrate transport via proton symport, reversible (periplasm)
   Butyrate (n-C4:0) [periplasm] + H+ [periplasm] ⇌ Butyrate (n-C4:0) [cytosol] + H+ [cytosol]
   Genes: WP_062170950.1

33. Benzyl alcohol transport in via proton symport (periplasm)
   H+ [periplasm] + Benzyl alcohol [periplasm] → H+ [cytosol] + Benzyl alcohol [cytosol]

34. Benzoate transport in via proton symport (periplasm)
   H+ [periplasm] + Benzoate [periplasm] → H+ [cytosol] + Benzoate [cytosol]
   Genes: WP_062166852.1

35. Cadmium (Cd+2) transport out via proton antiport (periplasm)
   Cadmium [cytosol] + H+ [periplasm] + Potassium [periplasm] → H+ [cytosol] + Potassium [cytosol] + Cadmium [periplasm]
   Genes: WP_062165798.1 and WP_062168444.1 and WP_062171278.1 and WP_065867992.1

36. L-Cysteinylglycine (Cys-Gly) transport via ABC system (periplasm)
   ATP [cytosol] + H2O [cytosol] + Cys-Gly [periplasm] → ADP [cytosol] + Cys-Gly [cytosol] + H+ [cytosol] + Phosphate [cytosol]

37. CITt kt
   Citrate [periplasm] + H+ [periplasm] → Citrate [cytosol] + H+ [cytosol]
   Genes: WP_062171739.1

38. CO2 transporter via diffusion (periplasm)
   CO2 [periplasm] ⇌ CO2 [cytosol]
   Genes: none (spontaneous)

39. Cobalt transport out via proton antiporter (periplasm)
   Co2+ [cytosol] + H+ [periplasm] + Potassium [periplasm] → H+ [cytosol] + Potassium [cytosol] + Co2+ [periplasm]
   Genes: WP_062165798.1 and WP_062168444.1 and WP_062171278.1 and WP_065867992.1

40. L-carnitine outward transport (H+ antiport)
   L-Carnitine [periplasm] + H+ [periplasm] ⇌ L-Carnitine [cytosol] + H+ [cytosol]
   Genes: WP_062169258.1

41. Chromate transport via ABC system (periplasm)
   ATP [cytosol] + H2O [cytosol] + Chromate [periplasm] → ADP [cytosol] + H+ [cytosol] + Phosphate [cytosol] + Chromate [cytosol]
   Genes: WP_062168977.1 and WP_062168978.1 and WP_062168979.1 and WP_082746595.1

42. Crotonobetaine transport via ABC system (periplasm)
   ATP [cytosol] + H2O [cytosol] + Crotonobetaine [periplasm] → ADP [cytosol] + Crotonobetaine [cytosol] + H+ [cytosol] + Phosphate [cytosol]

43. Cronobetaine outward transport (H+ antiport)
   Crotonobetaine [periplasm] + H+ [periplasm] ⇌ Crotonobetaine [cytosol] + H+ [cytosol]
   Genes: WP_062169258.1

44. L-cysteine export via ABC system (cytoplasm to periplasm), EC 3.6.3.21
   ATP [cytosol] + L-Cysteine [cytosol] + H2O [cytosol] → ADP [cytosol] + H+ [cytosol] + Phosphate [cytosol] + L-Cysteine [periplasm]
   Genes: WP_062166289.1 and WP_082746463.1

45. D-alanine transport in via proton symport (periplasm)
   D-Alanine [periplasm] + H+ [periplasm] → D-Alanine [cytosol] + H+ [cytosol]

46. D-lactate transport via proton symport (periplasm)
   H+ [periplasm] + D-Lactate [periplasm] ⇌ H+ [cytosol] + D-Lactate [cytosol]
   Genes: WP_062170485.1

47. Ethanol reversible transport via diffusion (periplasm)
   Ethanol [periplasm] ⇌ Ethanol [cytosol]
   Genes: none (spontaneous)

48. Fatty-acid--CoA ligase (isobutanoate transport via vectoral Co-A coupling)
   ATP [cytosol] + CoA [cytosol] + H+ [periplasm] + Isobutyrate [periplasm] → AMP [cytosol] + H+ [cytosol] + Diphosphate [cytosol] + Isobutyryl-CoA [cytosol]

49. Iron (III) transport via ABC system (GTP) (periplasm)
   GTP [cytosol] + H2O [cytosol] + Fe3+ [periplasm] → Fe3+ [cytosol] + GDP [cytosol] + H+ [cytosol] + Phosphate [cytosol]
   Genes: WP_057626568.1

50. Enterochelin transport2 via ABC system periplasm
   ATP [cytosol] + Enterochelin [cytosol] + H2O [cytosol] → ADP [cytosol] + H+ [cytosol] + Phosphate [cytosol] + Enterochelin [periplasm]
   Genes: WP_082746552.1

51. Enterochelin transport (secretion)
   Enterochelin [cytosol] + H+ [periplasm] → H+ [cytosol] + Enterochelin [periplasm]
   Genes: WP_062166306.1

52. Fumarate transport via proton symport (2 H) (periplasm)
   Fumarate [periplasm] + 2 H+ [periplasm] → Fumarate [cytosol] + 2 H+ [cytosol]
   Genes: WP_062166852.1

53. D-galactose transport in via proton symport (periplasm)
   D-Galactose [periplasm] + H+ [periplasm] → D-Galactose [cytosol] + H+ [cytosol]
   Genes: WP_062168510.1

54. D-galacturonate transport via proton symport, reversible (periplasm)
   D-Galacturonate [periplasm] + H+ [periplasm] ⇌ D-Galacturonate [cytosol] + H+ [cytosol]
   Genes: WP_062168530.1 or WP_082746667.1

55. D-gluconate transport via proton symport, reversible (periplasm)
   D-Gluconate [periplasm] + H+ [periplasm] ⇌ D-Gluconate [cytosol] + H+ [cytosol]
   Genes: WP_062166857.1

56. D-glucose transport in via proton symport (periplasm)
   D-Glucose [periplasm] + H+ [periplasm] → D-Glucose [cytosol] + H+ [cytosol]
   Genes: WP_062165916.1 or WP_062168510.1

57. D-glucuronate transport via proton symport, reversible (periplasm)
   D-Glucuronate [periplasm] + H+ [periplasm] ⇌ D-Glucuronate [cytosol] + H+ [cytosol]
   Genes: WP_062168530.1 or WP_082746667.1

58. L-glutamate transport via proton symport, reversible (periplasm)
   L-Glutamate [periplasm] + H+ [periplasm] ⇌ L-Glutamate [cytosol] + H+ [cytosol]
   Genes: WP_062166767.1

59. 4-aminobutyrate/glutamate antiport (periplasm)
   4-Aminobutanoate [cytosol] + L-Glutamate [periplasm] ⇌ L-Glutamate [cytosol] + 4-Aminobutanoate [periplasm]

60. 4-aminobutyrate transport in via proton symport (periplasm)
   4-Aminobutanoate [periplasm] + H+ [periplasm] → 4-Aminobutanoate [cytosol] + H+ [cytosol]
   Genes: WP_062170524.1

61. Na+/glutamate symport (periplasm)
   L-Glutamate [periplasm] + Sodium [periplasm] → L-Glutamate [cytosol] + Sodium [cytosol]
   Genes: WP_062166860.1

62. Glycine betaine transport via proton symport (periplasm)
   Glycine betaine [periplasm] + H+ [periplasm] → Glycine betaine [cytosol] + H+ [cytosol]
   Genes: WP_062169258.1

63. Glycerol-3-phosphate : phosphate antiporter (periplasm)
   Phosphate [cytosol] + Glycerol 3-phosphate [periplasm] → Glycerol 3-phosphate [cytosol] + Phosphate [periplasm]

64. Glycolate transport via proton symport, reversible (periplasm)
   Glycolate [periplasm] + H+ [periplasm] ⇌ Glycolate [cytosol] + H+ [cytosol]
   Genes: WP_062170485.1

65. Glycolate transport via sodium symport (periplasm)
   Glycolate [periplasm] + Sodium [periplasm] → Glycolate [cytosol] + Sodium [cytosol]
   Genes: WP_062170659.1

66. Glycerol transport via channel (periplasm)
   Glycerol [cytosol] ⇌ Glycerol [periplasm]
   Genes: none (spontaneous)

67. Glutathione export via ABC system (cytoplasm to periplasm)
   ATP [cytosol] + Reduced glutathione [cytosol] + H2O [cytosol] → ADP [cytosol] + H+ [cytosol] + Phosphate [cytosol] + Reduced glutathione [periplasm]
   Genes: WP_062166289.1 and WP_082746463.1

68. Guanine transport via diffusion (periplasm)
   Guanine [periplasm] ⇌ Guanine [cytosol]

69. H2O transport via diffusion (periplasm)
   H2O [periplasm] ⇌ H2O [cytosol]
   Genes: WP_082746722.1 (can also be spontaneous)

70. Hydrogen transport diffusion (periplasm)
   H2 [periplasm] ⇌ H2 [cytosol]
   Genes: none (spontaneous)

71. Hexanoate transport via proton symport, reversible (periplasm)
   H+ [periplasm] + Hexanoate (n-C6:0) [periplasm] ⇌ H+ [cytosol] + Hexanoate (n-C6:0) [cytosol]
   Genes: WP_062170950.1

72. L-homoserineserine efflux via proton symport
   L-Homoserine [cytosol] + H+ [periplasm] → H+ [cytosol] + L-Homoserine [periplasm]
   Genes: WP_062166897.1 or WP_062170872.1

73. Hypoxanthine transport (periplasm)
   Hypoxanthine [periplasm] ⇌ Hypoxanthine [cytosol]

74. ICITt kt
   H+ [periplasm] + Isocitrate [periplasm] ⇌ H+ [cytosol] + Isocitrate [cytosol]
   Genes: WP_062171739.1

75. L-isoleucine reversible transport via proton symport (periplasm)
   H+ [periplasm] + L-Isoleucine [periplasm] ⇌ H+ [cytosol] + L-Isoleucine [cytosol]

76. KDO(2)-lipid IV A transport via ABC system (periplasm)
   ATP [cytosol] + H2O [cytosol] + KDO(2)-lipid IV(A) [cytosol] → ADP [cytosol] + H+ [cytosol] + Phosphate [cytosol] + KDO(2)-lipid IV(A) [periplasm]
   Genes: WP_062166177.1 or WP_062168122.1

77. Lactose transport via proton aniport (periplasm)
   Lactose [cytosol] + H+ [periplasm] → H+ [cytosol] + Lactose [periplasm]
   Genes: WP_062168346.1

78. L-leucine reversible transport via proton symport (periplasm)
   H+ [periplasm] + L-Leucine [periplasm] ⇌ H+ [cytosol] + L-Leucine [cytosol]

79. L-lactate reversible transport via proton symport (periplasm)
   H+ [periplasm] + L-Lactate [periplasm] ⇌ H+ [cytosol] + L-Lactate [cytosol]
   Genes: WP_062170485.1

80. L-lysine transport out via proton antiport (cytoplasm to periplasm)
   L-Lysine [cytosol] + H+ [periplasm] → H+ [cytosol] + L-Lysine [periplasm]
   Genes: WP_062168380.1 or WP_062170156.1

81. Malate transport via proton symport (2 H) (periplasm)
   2 H+ [periplasm] + L-Malate [periplasm] → 2 H+ [cytosol] + L-Malate [cytosol]
   Genes: WP_062166852.1

82. Methanol reversible transport via diffusion (periplasm)
   Methanol [periplasm] ⇌ Methanol [cytosol]
   Genes: none (spontaneous)

83. Nickel transport out via antiport (periplasm)
   Nickel [cytosol] + H+ [periplasm] + Potassium [periplasm] → H+ [cytosol] + Potassium [cytosol] + Nickel [periplasm]
   Genes: WP_062165798.1 and WP_062168444.1 and WP_062171278.1 and WP_065867992.1

84. Oxaloacetate transport via proton symport 2 H  periplasm
   2 H+ [periplasm] + Oxaloacetate [periplasm] → 2 H+ [cytosol] + Oxaloacetate [cytosol]
   Genes: WP_062166852.1 or WP_062166897.1

85. Orotate transport via proton symport (2 H) (periplasm)
   2 H+ [periplasm] + Orotate [periplasm] → 2 H+ [cytosol] + Orotate [cytosol]
   Genes: WP_062166852.1

86. Oxalate:Formate antiporter (periplasm)
   Formate [cytosol] + Oxalate [periplasm] ⇌ Oxalate [cytosol] + Formate [periplasm]

87. Phosphatidate transport via ABC system (n-C12:0, periplasm)
   ATP [cytosol] + H2O [cytosol] + 1,2-didodecanoyl-sn-glycerol 3-phosphate [cytosol] → ADP [cytosol] + H+ [cytosol] + Phosphate [cytosol] + 1,2-didodecanoyl-sn-glycerol 3-phosphate [periplasm]
   Genes: WP_062166177.1 or WP_062168122.1

88. Phosphatidate transport via ABC system (n-C14:0, periplasm)
   ATP [cytosol] + H2O [cytosol] + 1,2-ditetradecanoyl-sn-glycerol 3-phosphate [cytosol] → ADP [cytosol] + H+ [cytosol] + Phosphate [cytosol] + 1,2-ditetradecanoyl-sn-glycerol 3-phosphate [periplasm]
   Genes: WP_062166177.1 or WP_062168122.1

89. Phosphatidate transport via ABC system (n-C14:1, periplasm)
   ATP [cytosol] + H2O [cytosol] + 1,2-ditetradec-7-enoyl-sn-glycerol 3-phosphate [cytosol] → ADP [cytosol] + H+ [cytosol] + Phosphate [cytosol] + 1,2-ditetradec-7-enoyl-sn-glycerol 3-phosphate [periplasm]
   Genes: WP_062166177.1 or WP_062168122.1

90. Phosphatidate transport via ABC system (n-C16:0, periplasm)
   ATP [cytosol] + H2O [cytosol] + 1,2-dihexadecanoyl-sn-glycerol 3-phosphate [cytosol] → ADP [cytosol] + H+ [cytosol] + Phosphate [cytosol] + 1,2-dihexadecanoyl-sn-glycerol 3-phosphate [periplasm]
   Genes: WP_062166177.1 or WP_062168122.1

91. Phosphatidate transport via ABC system (n-C16:1, periplasm)
   ATP [cytosol] + H2O [cytosol] + 1,2-dihexadec-9-enoyl-sn-glycerol 3-phosphate [cytosol] → ADP [cytosol] + H+ [cytosol] + Phosphate [cytosol] + 1,2-dihexadec-9-enoyl-sn-glycerol 3-phosphate [periplasm]
   Genes: WP_062166177.1 or WP_062168122.1

92. Phosphatidate transport via ABC system (n-C18:0, periplasm)
   ATP [cytosol] + H2O [cytosol] + 1,2-dioctadecanoyl-sn-glycerol 3-phosphate [cytosol] → ADP [cytosol] + H+ [cytosol] + Phosphate [cytosol] + 1,2-dioctadecanoyl-sn-glycerol 3-phosphate [periplasm]
   Genes: WP_062166177.1 or WP_062168122.1

93. Phosphatidate transport via ABC system (n-C18:1, periplasm)
   ATP [cytosol] + H2O [cytosol] + 1,2-dioctadec-11-enoyl-sn-glycerol 3-phosphate [cytosol] → ADP [cytosol] + H+ [cytosol] + Phosphate [cytosol] + 1,2-dioctadec-11-enoyl-sn-glycerol 3-phosphate [periplasm]
   Genes: WP_062166177.1 or WP_062168122.1

94. Phenylacetic acid transport via sodium symport MSF
   Sodium [periplasm] + Phenylacetic acid [periplasm] ⇌ Sodium [cytosol] + Phenylacetic acid [cytosol]
   Genes: WP_062170659.1

95. Phosphatidylethanolamine transport via ABC system (n-C12:0, periplasm)
   ATP [cytosol] + H2O [cytosol] + Phosphatidylethanolamine (didodecanoyl, n-C12:0) [cytosol] → ADP [cytosol] + H+ [cytosol] + Phosphate [cytosol] + Phosphatidylethanolamine (didodecanoyl, n-C12:0) [periplasm]
   Genes: WP_062166177.1 or WP_062166494.1 or WP_062168122.1

96. Phosphatidylethanolamine transport via ABC system (n-C14:0, periplasm)
   ATP [cytosol] + H2O [cytosol] + Phosphatidylethanolamine (ditetradecanoyl, n-C14:0) [cytosol] → ADP [cytosol] + H+ [cytosol] + Phosphate [cytosol] + Phosphatidylethanolamine (ditetradecanoyl, n-C14:0) [periplasm]
   Genes: WP_062166177.1 or WP_062168122.1

97. Phosphatidylethanolamine transport via ABC system (n-C14:1, periplasm)
   ATP [cytosol] + H2O [cytosol] + Phosphatidylethanolamine (ditetradec-7-enoyl, n-C14:1) [cytosol] → ADP [cytosol] + H+ [cytosol] + Phosphate [cytosol] + Phosphatidylethanolamine (ditetradec-7-enoyl, n-C14:1) [periplasm]
   Genes: WP_062166177.1 or WP_062168122.1

98. Phosphatidylethanolamine transport via ABC system (n-C16:0, periplasm)
   ATP [cytosol] + H2O [cytosol] + Phosphatidylethanolamine (dihexadecanoyl, n-C16:0) [cytosol] → ADP [cytosol] + H+ [cytosol] + Phosphate [cytosol] + Phosphatidylethanolamine (dihexadecanoyl, n-C16:0) [periplasm]
   Genes: WP_062166177.1 or WP_062166494.1 or WP_062168122.1

99. Phosphatidylethanolamine transport via ABC system (n-C16:1, periplasm)
   ATP [cytosol] + H2O [cytosol] + Phosphatidylethanolamine (dihexadec-9enoyl, n-C16:1) [cytosol] → ADP [cytosol] + H+ [cytosol] + Phosphate [cytosol] + Phosphatidylethanolamine (dihexadec-9enoyl, n-C16:1) [periplasm]
   Genes: WP_062166177.1 or WP_062166494.1 or WP_062168122.1

100. Phosphatidylethanolamine transport via ABC system (n-C18:0, periplasm)
   ATP [cytosol] + H2O [cytosol] + Phosphatidylethanolamine (dioctadecanoyl, n-C18:0) [cytosol] → ADP [cytosol] + H+ [cytosol] + Phosphate [cytosol] + Phosphatidylethanolamine (dioctadecanoyl, n-C18:0) [periplasm]
   Genes: WP_062166177.1 or WP_062166494.1 or WP_062168122.1

101. Phosphatidylethanolamine transport via ABC system (n-C18:1, periplasm)
   ATP [cytosol] + H2O [cytosol] + Phosphatidylethanolamine (dioctadec-11-enoyl, n-C18:1) [cytosol] → ADP [cytosol] + H+ [cytosol] + Phosphate [cytosol] + Phosphatidylethanolamine (dioctadec-11-enoyl, n-C18:1) [periplasm]
   Genes: WP_062166177.1 or WP_062166494.1 or WP_062168122.1

102. Phosphatidylglycerol transport via ABC system (n-C12:0, periplasm)
   ATP [cytosol] + H2O [cytosol] + Phosphatidylglycerol (didodecanoyl, n-C12:0) [cytosol] → ADP [cytosol] + H+ [cytosol] + Phosphate [cytosol] + Phosphatidylglycerol (didodecanoyl, n-C12:0) [periplasm]
   Genes: WP_062166177.1 or WP_062168122.1

103. Phosphatidylglycerol transport via ABC system (n-C14:0, periplasm)
   ATP [cytosol] + H2O [cytosol] + Phosphatidylglycerol (ditetradecanoyl, n-C14:0) [cytosol] → ADP [cytosol] + H+ [cytosol] + Phosphate [cytosol] + Phosphatidylglycerol (ditetradecanoyl, n-C14:0) [periplasm]
   Genes: WP_062166177.1 or WP_062168122.1

104. Phosphatidylglycerol transport via ABC system (n-C14:1, periplasm)
   ATP [cytosol] + H2O [cytosol] + Phosphatidylglycerol (ditetradec-7-enoyl, n-C14:1) [cytosol] → ADP [cytosol] + H+ [cytosol] + Phosphate [cytosol] + Phosphatidylglycerol (ditetradec-7-enoyl, n-C14:1) [periplasm]
   Genes: WP_062166177.1 or WP_062168122.1

105. Phosphatidylglycerol transport via ABC system (n-C16:0, periplasm)
   ATP [cytosol] + H2O [cytosol] + Phosphatidylglycerol (dihexadecanoyl, n-C16:0) [cytosol] → ADP [cytosol] + H+ [cytosol] + Phosphate [cytosol] + Phosphatidylglycerol (dihexadecanoyl, n-C16:0) [periplasm]
   Genes: WP_062166177.1 or WP_062168122.1

106. Phosphatidylglycerol transport via ABC system (n-C16:1, periplasm)
   ATP [cytosol] + H2O [cytosol] + Phosphatidylglycerol (dihexadec-9-enoyl, n-C16:1) [cytosol] → ADP [cytosol] + H+ [cytosol] + Phosphate [cytosol] + Phosphatidylglycerol (dihexadec-9-enoyl, n-C16:1) [periplasm]
   Genes: WP_062166177.1 or WP_062168122.1

107. Phosphatidylglycerol transport via ABC system (n-C18:0, periplasm)
   ATP [cytosol] + H2O [cytosol] + Phosphatidylglycerol (dioctadecanoyl, n-C18:0) [cytosol] → ADP [cytosol] + H+ [cytosol] + Phosphate [cytosol] + Phosphatidylglycerol (dioctadecanoyl, n-C18:0) [periplasm]
   Genes: WP_062166177.1 or WP_062168122.1

108. Phosphatidylglycerol transport via ABC system (n-C18:1, periplasm)
   ATP [cytosol] + H2O [cytosol] + Phosphatidylglycerol (dioctadec-11-enoyl, n-C18:1) [cytosol] → ADP [cytosol] + H+ [cytosol] + Phosphate [cytosol] + Phosphatidylglycerol (dioctadec-11-enoyl, n-C18:1) [periplasm]
   Genes: WP_062166177.1 or WP_062168122.1

109. Phosphatidylglycerophosphate transport via ABC system (n-C12:0, periplasm)
   ATP [cytosol] + H2O [cytosol] + Phosphatidylglycerophosphate (didodecanoyl, n-C12:0) [cytosol] → ADP [cytosol] + H+ [cytosol] + Phosphate [cytosol] + Phosphatidylglycerophosphate (didodecanoyl, n-C12:0) [periplasm]
   Genes: WP_062166177.1 or WP_062166494.1 or WP_062168122.1

110. Phosphatidylglycerophosphate transport via ABC system (n-C14:0, periplasm)
   ATP [cytosol] + H2O [cytosol] + Phosphatidylglycerophosphate (ditetradecanoyl, n-C14:0) [cytosol] → ADP [cytosol] + H+ [cytosol] + Phosphate [cytosol] + Phosphatidylglycerophosphate (ditetradecanoyl, n-C14:0) [periplasm]
   Genes: WP_062166177.1 or WP_062168122.1

111. Phosphatidylglycerophosphate transport via ABC system (n-C14:1, periplasm)
   ATP [cytosol] + H2O [cytosol] + Phosphatidylglycerophosphate (ditetradec-7-enoyl, n-C14:1) [cytosol] → ADP [cytosol] + H+ [cytosol] + Phosphate [cytosol] + Phosphatidylglycerophosphate (ditetradec-7-enoyl, n-C14:1) [periplasm]
   Genes: WP_062166177.1 or WP_062168122.1

112. Phosphatidylglycerophosphate transport via ABC system (n-C16:0, periplasm)
   ATP [cytosol] + H2O [cytosol] + Phosphatidylglycerophosphate (dihexadecanoyl, n-C16:0) [cytosol] → ADP [cytosol] + H+ [cytosol] + Phosphate [cytosol] + Phosphatidylglycerophosphate (dihexadecanoyl, n-C16:0) [periplasm]
   Genes: WP_062166177.1 or WP_062166494.1 or WP_062168122.1

113. Phosphatidylglycerophosphate transport via ABC system (n-C16:1, periplasm)
   ATP [cytosol] + H2O [cytosol] + Phosphatidylglycerophosphate (dihexadec-9-enoyl, n-C16:1) [cytosol] → ADP [cytosol] + H+ [cytosol] + Phosphate [cytosol] + Phosphatidylglycerophosphate (dihexadec-9-enoyl, n-C16:1) [periplasm]
   Genes: WP_062166177.1 or WP_062166494.1 or WP_062168122.1

114. Phosphatidylglycerophosphate transport via ABC system (n-C18:0, periplasm)
   ATP [cytosol] + H2O [cytosol] + Phosphatidylglycerophosphate (dioctadecanoyl, n-C18:0) [cytosol] → ADP [cytosol] + H+ [cytosol] + Phosphate [cytosol] + Phosphatidylglycerophosphate (dioctadecanoyl, n-C18:0) [periplasm]
   Genes: WP_062166177.1 or WP_062166494.1 or WP_062168122.1

115. Phosphatidylglycerophosphate transport via ABC system (n-C18:1, periplasm)
   ATP [cytosol] + H2O [cytosol] + Phosphatidylglycerophosphate (dioctadec-11-enoyl, n-C18:1) [cytosol] → ADP [cytosol] + H+ [cytosol] + Phosphate [cytosol] + Phosphatidylglycerophosphate (dioctadec-11-enoyl, n-C18:1) [periplasm]
   Genes: WP_062166177.1 or WP_062166494.1 or WP_062168122.1

116. Inorganic diphosphatase (one proton translocation) (periplasm), EC 3.6.1.1
   H2O [cytosol] + Diphosphate [cytosol] → 2 Phosphate [cytosol] + H+ [periplasm]
   Genes: WP_062166816.1

117. H+/Propionate symporter (periplasm)
   H+ [periplasm] + Propionate (n-C3:0) [periplasm] → H+ [cytosol] + Propionate (n-C3:0) [cytosol]

118. L-proline reversible transport via proton symport (periplasm)
   H+ [periplasm] + L-Proline [periplasm] ⇌ H+ [cytosol] + L-Proline [cytosol]
   Genes: WP_062169258.1

119. Na+/Proline-L symporter (periplasm)
   Sodium [periplasm] + L-Proline [periplasm] → Sodium [cytosol] + L-Proline [cytosol]
   Genes: WP_062170642.1

120. Putrescine transport via ABC system (periplasm), EC 3.6.3.31
   ATP [cytosol] + H2O [cytosol] + Putrescine [periplasm] → ADP [cytosol] + H+ [cytosol] + Phosphate [cytosol] + Putrescine [cytosol]
   Genes: WP_057628950.1 and WP_062166388.1 and WP_062166389.1 and WP_082746474.1

121. Pyruvate reversible transport via proton symport (periplasm)
   H+ [periplasm] + Pyruvate [periplasm] ⇌ H+ [cytosol] + Pyruvate [cytosol]

122. Salmochelin S4 transport via ABC system periplasm
   ATP [cytosol] + H2O [cytosol] + Salmochelin-S4 [cytosol] → ADP [cytosol] + H+ [cytosol] + Phosphate [cytosol] + Salmochelin-S4 [periplasm]
   Genes: WP_082746552.1

123. L-serine via sodium symport (periplasm)
   Sodium [periplasm] + L-Serine [periplasm] → Sodium [cytosol] + L-Serine [cytosol]
   Genes: WP_062168363.1

124. Sulfite transport via ABC system (periplasm)
   ATP [cytosol] + H2O [cytosol] + Sulfite [periplasm] → ADP [cytosol] + H+ [cytosol] + Phosphate [cytosol] + Sulfite [cytosol]
   Genes: WP_062168977.1 and WP_062168978.1 and WP_062168979.1 and WP_082746595.1

125. Spermidine transport out via proton antiport (periplasm)
   Spermidine [cytosol] + H+ [periplasm] → H+ [cytosol] + Spermidine [periplasm]
   Genes: WP_062170428.1

126. D Tartrate facilitated transport periplasm
   D-tartrate [periplasm] ⇌ D-tartrate [cytosol]

127. Taurine transport via ABC system (periplasm), EC 3.6.3.36
   ATP [cytosol] + H2O [cytosol] + Taurine [periplasm] → ADP [cytosol] + H+ [cytosol] + Phosphate [cytosol] + Taurine [cytosol]

128. Toluene transport via diffusion
   Toluene [periplasm] ⇌ Toluene [cytosol]

129. UHBZ1t LPAREN pp RPAREN
   H+ [periplasm] + 4-Hydroxybenzoate [periplasm] ⇌ 4-Hydroxybenzoate [cytosol] + H+ [cytosol]
   Genes: WP_062166588.1

130. L-valine reversible transport via proton symport (periplasm)
   H+ [periplasm] + L-Valine [periplasm] ⇌ H+ [cytosol] + L-Valine [cytosol]

131. Zinc transport out via antiport (periplasm)
   Zinc [cytosol] + H+ [periplasm] + Potassium [periplasm] → H+ [cytosol] + Potassium [cytosol] + Zinc [periplasm]
   Genes: WP_062165798.1 and WP_062168444.1 and WP_062171278.1 and WP_065867992.1

132. L-arabinose transport via proton symport (periplasm)
   L-Arabinose [periplasm] + H+ [periplasm] ⇌ L-Arabinose [cytosol] + H+ [cytosol]

133. L-arabinose transport via proton antiport (periplasm)
   L-Arabinose [cytosol] + H+ [periplasm] → H+ [cytosol] + L-Arabinose [periplasm]
   Genes: WP_062168346.1

134. Arginine/agmatine antiport (periplasm)
   Agmatine [cytosol] + L-Arginine [periplasm] ⇌ L-Arginine [cytosol] + Agmatine [periplasm]
   Genes: WP_062168454.1

135. L-arginine transport out via proton antiport (cytoplasm to periplasm)
   L-Arginine [cytosol] + H+ [periplasm] → H+ [cytosol] + L-Arginine [periplasm]
   Genes: WP_062168380.1

136. Arsenate reversible transport via symport (periplasm)
   H+ [periplasm] + Arsenate [periplasm] ⇌ Arsenate [cytosol] + H+ [cytosol]
   Genes: WP_062168072.1

137. Arsenate transporter via sodium antiport (periplasm)
   Arsenate [cytosol] + Sodium [periplasm] → Sodium [cytosol] + Arsenate [periplasm]
   Genes: WP_054658160.1

138. D-carnitine outward transport (H+ antiport)
   D-Carnitine [periplasm] + H+ [periplasm] ⇌ D-Carnitine [cytosol] + H+ [cytosol]
   Genes: WP_062169258.1

139. L-carnitine/D-carnitine antiporter (periplasm)
   D-Carnitine [cytosol] + L-Carnitine [periplasm] → L-Carnitine [cytosol] + D-Carnitine [periplasm]

140. D-arabinose transport via proton symport (periplasm)
   H+ [periplasm] + D Arabinose [periplasm] → H+ [cytosol] + D Arabinose [cytosol]
   Genes: WP_062169429.1

141. D-arabinose transport via proton antiport (periplasm)
   H+ [periplasm] + D Arabinose [cytosol] → H+ [cytosol] + D Arabinose [periplasm]
   Genes: WP_062168346.1 or WP_062168564.1

142. Iron (II) transport via ABC system (GTP) (periplasm)
   GTP [cytosol] + H2O [cytosol] + Fe2+ [periplasm] → Fe2+ [cytosol] + GDP [cytosol] + H+ [cytosol] + Phosphate [cytosol]
   Genes: WP_057626568.1

143. Iron(II) transport out via antiport (periplasm)
   Fe2+ [cytosol] + H+ [periplasm] + Potassium [periplasm] → H+ [cytosol] + Potassium [cytosol] + Fe2+ [periplasm]
   Genes: WP_062165798.1 and WP_062168444.1 and WP_062171278.1 and WP_065867992.1

144. Indole transport via proton symport, irreversible (periplasm)
   H+ [cytosol] + Indole [cytosol] → H+ [periplasm] + Indole [periplasm]
   Genes: WP_062166936.1 or (WP_062166935.1 and WP_062166936.1) or (WP_062166843.1 and WP_062166935.1 and WP_062166936.1)

145. Indole transport via proton symport, reversible (periplasm)
   H+ [periplasm] + Indole [periplasm] ⇌ H+ [cytosol] + Indole [cytosol]

146. Melibiose transport in via symport (periplasm)
   H+ [periplasm] + Melibiose [periplasm] → H+ [cytosol] + Melibiose [cytosol]

147. Melibiose transport in via antiport (periplasm)
   Melibiose [cytosol] + H+ [periplasm] → H+ [cytosol] + Melibiose [periplasm]
   Genes: WP_062168346.1

148. Succinate transport via proton symport (2 H) (periplasm)
   2 H+ [periplasm] + Succinate [periplasm] → 2 H+ [cytosol] + Succinate [cytosol]
   Genes: WP_062166852.1

149. Succinate transport out via proton antiport (periplasm)
   Succinate [cytosol] + H+ [periplasm] → H+ [cytosol] + Succinate [periplasm]

150. L-threonine efflux transport via proton antiport (periplasm)
   L-Threonine [cytosol] + H+ [periplasm] → H+ [cytosol] + L-Threonine [periplasm]
   Genes: WP_062166897.1 or WP_062171657.1

151. L-threonine  via sodium symport (periplasm)
   Sodium [periplasm] + L-Threonine [periplasm] → Sodium [cytosol] + L-Threonine [cytosol]
   Genes: WP_062168363.1

Subsystem: Transport, Inner Membrane